One subsystem of EMBL GEMs Kordia jejudonensis SSK3 3, a genome-scale metabolic model of Kordia jejudonensis SSK3 3: 3 reactions and 1 gene.
The model file names no subsystems; reactions are grouped by the subsystem or pathway that their identifiers have in BiGG, VMH, KEGG or MetaCyc, so a group may be only a fragment of its pathway.

1. Mevalonate kinase  utp, EC 2.7.1.36
   UTP + R Mevalonate -> H+ + UDP + R 5 Phosphomevalonate  (cytosol)

2. Phosphomevalonate kinase, EC 2.7.4.2
   ATP + R 5 Phosphomevalonate -> ADP + R 5 Diphosphomevalonate  (cytosol)

3. Diphosphomevalonate decarboxylase, EC 4.1.1.33
   ATP + R 5 Diphosphomevalonate -> ADP + CO2 + Isopentenyl diphosphate + Phosphate  (cytosol)
   Genes: WP_046756283.1

Subsystem: Sterol Biosynthesis